Pathway: N-Glycan biosynthesis - Helobdella robusta
KEGG pathway hro00510
Organism: Helobdella robusta (Eukaryotes > Animals > other Protostomes > Annelids)
The steps and any description are KEGG's general ones. This genome's genes are matched to them by orthology.
Class: Metabolism > Glycan biosynthesis and metabolism

N-glycan precursor biosynthesis (module M00055, complete in this genome):
1. Dolichyl phosphate => N-Acetyl-D-glucosaminyldiphosphodolichol. UDP-N-acetyl-alpha-D-glucosamine + Dolichyl phosphate <=> UMP + N-Acetyl-D-glucosaminyldiphosphodolichol (R05969, EC 2.7.8.15). Catalysed by UDP-N-acetylglucosamine--dolichyl-phosphate N-acetylglucosaminephosphotransferase: HELRODRAFT_94198.
2. N-Acetyl-D-glucosaminyldiphosphodolichol => N,N'-Chitobiosyldiphosphodolichol. UDP-N-acetyl-D-glucosamine + N-Acetyl-D-glucosaminyldiphosphodolichol <=> UDP + N,N'-Chitobiosyldiphosphodolichol (R05970, EC 2.4.1.141). Catalysed by beta-1,4-N-acetylglucosaminyltransferase: HELRODRAFT_75054; beta-1,4-N-acetylglucosaminyltransferase: HELRODRAFT_162122.
3. N,N'-Chitobiosyldiphosphodolichol => (GlcNAc)2 (Man)1 (PP-Dol)1. GDP-D-mannose + N,N'-Chitobiosyldiphosphodolichol <=> GDP + G00003 (R05972, EC 2.4.1.142). Catalysed by beta-1,4-mannosyltransferase: HELRODRAFT_101462.
4. (GlcNAc)2 (Man)1 (PP-Dol)1 => (GlcNAc)2 (Man)2 (PP-Dol)1. GDP-D-mannose + G00003 <=> GDP + G00004 (R05973, EC 2.4.1.132). Catalysed by alpha-1,3/alpha-1,6-mannosyltransferase: HELRODRAFT_110729.
5. (GlcNAc)2 (Man)2 (PP-Dol)1 => (GlcNAc)2 (Man)3 (PP-Dol)1. GDP-D-mannose + G00004 <=> GDP + G00005 (R06238, EC 2.4.1.257). Catalysed by alpha-1,3/alpha-1,6-mannosyltransferase: HELRODRAFT_110729.
6. (GlcNAc)2 (Man)3 (PP-Dol)1 => (GlcNAc)2 (Man)4 (PP-Dol)1. G00005 + GDP-D-mannose <=> G10526 + GDP (R06127, EC 2.4.1.131). Catalysed by alpha-1,2-mannosyltransferase: HELRODRAFT_111022.
7. (GlcNAc)2 (Man)4 (PP-Dol)1 => (GlcNAc)2 (Man)5 (PP-Dol)1. G10526 + GDP-D-mannose <=> G00006 + GDP (R06128, EC 2.4.1.131). Catalysed by alpha-1,2-mannosyltransferase: HELRODRAFT_111022.
8. (GlcNAc)2 (Man)5 (PP-Dol)1 => (GlcNAc)2 (Man)6 (PP-Dol)1. Dolichyl phosphate D-mannose + G00006 <=> Dolichyl phosphate + G10595 (R06258, EC 2.4.1.258). Catalysed by alpha-1,3-mannosyltransferase: HELRODRAFT_185299.
9. (GlcNAc)2 (Man)6 (PP-Dol)1 => (GlcNAc)2 (Man)7 (PP-Dol)1. Dolichyl phosphate D-mannose + G10595 <=> Dolichyl phosphate + G10596 (R06259, EC 2.4.1.259). Catalysed by alpha-1,2-mannosyltransferase: HELRODRAFT_68493.
10. (GlcNAc)2 (Man)7 (PP-Dol)1 => (GlcNAc)2 (Man)8 (PP-Dol)1. Dolichyl phosphate D-mannose + G10596 <=> Dolichyl phosphate + G10597 (R06260, EC 2.4.1.260). Catalysed by alpha-1,6-mannosyltransferase: HELRODRAFT_70039.
11. (GlcNAc)2 (Man)8 (PP-Dol)1 => (GlcNAc)2 (Man)9 (PP-Dol)1. Dolichyl phosphate D-mannose + G10597 <=> Dolichyl phosphate + G00007 (R06261, EC 2.4.1.261). Catalysed by alpha-1,2-mannosyltransferase: HELRODRAFT_68493.
12. From the substrate of step 1: Dolichyl phosphate => Dolichyl beta-D-glucosyl phosphate. UDP-glucose + Dolichyl phosphate <=> UDP + Dolichyl beta-D-glucosyl phosphate (R01005, EC 2.4.1.117). Catalysed by dolichyl-phosphate beta-glucosyltransferase: HELRODRAFT_116974.
13. Dolichyl beta-D-glucosyl phosphate + (GlcNAc)2 (Man)9 (PP-Dol)1 => (Glc)1 (GlcNAc)2 (Man)9 (PP-Dol)1. Dolichyl D-glucosyl phosphate + G00007 <=> Dolichyl phosphate + G10598 (R06262, EC 2.4.1.267). Catalysed by alpha-1,3-glucosyltransferase: HELRODRAFT_73543.
14. (Glc)1 (GlcNAc)2 (Man)9 (PP-Dol)1 => (Glc)2 (GlcNAc)2 (Man)9 (PP-Dol)1. Dolichyl D-glucosyl phosphate + G10598 <=> Dolichyl phosphate + G10599 (R06263, EC 2.4.1.265). Catalysed by alpha-1,3-glucosyltransferase: HELRODRAFT_193676.
15. (Glc)2 (GlcNAc)2 (Man)9 (PP-Dol)1 => (Glc)3 (GlcNAc)2 (Man)9 (PP-Dol)1. Dolichyl D-glucosyl phosphate + G10599 <=> Dolichyl phosphate + G00008 (R06264, EC 2.4.1.256). Catalysed by alpha-1,2-glucosyltransferase: HELRODRAFT_76765.

N-glycan precursor trimming (module M00073, complete in this genome):
1. (Glc)3 (GlcNAc)2 (Man)9 (Asn)1 => (Glc)2 (GlcNAc)2 (Man)9 (Asn)1. H2O + G00009 <=> beta-D-Glucose + G00171 (R05979, EC 3.2.1.106). Catalysed by mannosyl-oligosaccharide glucosidase: HELRODRAFT_70793.
2. (Glc)2 (GlcNAc)2 (Man)9 (Asn)1 => (Glc)1 (GlcNAc)2 (Man)9 (Asn)1. H2O + G00171 <=> D-Glucose + G00010 (R05980, EC 3.2.1.207). Catalysed by mannosyl-oligosaccharide alpha-1,3-glucosidase: HELRODRAFT_139434, HELRODRAFT_74366.
3. (Glc)1 (GlcNAc)2 (Man)9 (Asn)1 => (GlcNAc)2 (Man)9 (Asn)1. H2O + G00010 <=> D-Glucose + G00011 (R05981, EC 3.2.1.207). Catalysed by mannosyl-oligosaccharide alpha-1,3-glucosidase: HELRODRAFT_139434, HELRODRAFT_74366.
4. (GlcNAc)2 (Man)9 (Asn)1 => (GlcNAc)2 (Man)8 (Asn)1. H2O + G00011 <=> D-Mannose + G10694 (R06722, EC 3.2.1.209). Catalysed by endoplasmic reticulum Man9GlcNAc2 1,2-alpha-mannosidase: HELRODRAFT_113976, HELRODRAFT_178867, HELRODRAFT_193110.
5. (GlcNAc)2 (Man)8 (Asn)1 => (GlcNAc)2 (Man)5 (Asn)1. G10694 + 3 H2O <=> G00012 + 3 D-Mannose (R12479, EC 3.2.1.113). Catalysed by mannosyl-oligosaccharide alpha-1,2-mannosidase: HELRODRAFT_87481.

N-glycan biosynthesis, complex type (module M00075, partly present):
1. (GlcNAc)3 (Man)5 (Asn)1 => (GlcNAc)3 (Man)3 (Asn)1. G00013 + 2 H2O <=> G00014 + 2 alpha-D-Mannose (R05984, EC 3.2.1.114). Catalysed by alpha-mannosidase II: HELRODRAFT_110840.
2. (GlcNAc)3 (Man)3 (Asn)1 => (GlcNAc)4 (Man)3 (Asn)1. UDP-N-acetyl-D-glucosamine + G00014 <=> UDP + G00015 (R05985, EC 2.4.1.143). Catalysed by alpha-1,6-mannosyl-glycoprotein beta-1,2-N-acetylglucosaminyltransferase: HELRODRAFT_89958.
3. (GlcNAc)4 (Man)3 (Asn)1 => (GlcNAc)5 (Man)3 (Asn)1. Reaction R05986. No gene is listed for this step.
4. From the product of step 2: (GlcNAc)4 (Man)3 (Asn)1 => (GlcNAc)5 (Man)3 (Asn)1. UDP-N-acetyl-D-glucosamine + G00015 <=> UDP + G00020 (R05987, EC 2.4.1.145). Catalysed by alpha-1,3-mannosylglycoprotein beta-1,4-N-acetylglucosaminyltransferase A/B: HELRODRAFT_190605, HELRODRAFT_72364.
5. (GlcNAc)5 (Man)3 (Asn)1 => (GlcNAc)6 (Man)3 (Asn)1. UDP-N-acetyl-D-glucosamine + G00020 <=> UDP + G00021 (R05991, EC 2.4.1.155). Catalysed by alpha-1,3(6)-mannosylglycoprotein beta-1,6-N-acetyl-glucosaminyltransferase: HELRODRAFT_115589, HELRODRAFT_180890.
6. (GlcNAc)6 (Man)3 (Asn)1 => (GlcNAc)7 (Man)3 (Asn)1. Reaction R05992. No gene is listed for this step.
7. From the product of step 2: (GlcNAc)4 (Man)3 (Asn)1 => Core fucose. GDP-L-fucose + G00015 <=> GDP + Core fucose (R05988, EC 2.4.1.68). Catalysed by glycoprotein 6-alpha-L-fucosyltransferase: HELRODRAFT_170715, HELRODRAFT_194786, HELRODRAFT_75808.
8. Core fucose => (Gal)2 (GlcNAc)4 (LFuc)1 (Man)3 (Asn)1. 2 UDP-D-galactose + Core fucose <=> 2 UDP + G00017 (R05989, EC 2.4.1.38). Catalysed by beta-1,4-galactosyltransferase 3: HELRODRAFT_186192.
9. (Gal)2 (GlcNAc)4 (LFuc)1 (Man)3 (Asn)1 => DS 3. Reaction R05990. No gene is listed for this step.

Further reactions:
- (Glc)3 (GlcNAc)2 (Man)9 (PP-Dol)1 + Protein asparagine => Dolichyl diphosphate + (Glc)3 (GlcNAc)2 (Man)9 (Asn)1. Protein asparagine + G00008 <=> Dolichyl diphosphate + G00009 (R05976, EC 2.4.99.18). Catalysed by dolichyl-diphosphooligosaccharide---protein glycosyltransferase: HELRODRAFT_111950, HELRODRAFT_98643; dolichyl-diphosphooligosaccharide---protein glycosyltransferase subunit 1 (ribophorin I): HELRODRAFT_169987; dolichyl-diphosphooligosaccharide---protein glycosyltransferase subunit 2 (ribophorin II): HELRODRAFT_116895; dolichyl-diphosphooligosaccharide---protein glycosyltransferase subunit DAD1/OST2: HELRODRAFT_155584; dolichyl-diphosphooligosaccharide---protein glycosyltransferase subunit DDOST/WBP1: HELRODRAFT_186308; dolichyl-diphosphooligosaccharide---protein glycosyltransferase subunit MAGT1/TUSC3: HELRODRAFT_165838, HELRODRAFT_174907, HELRODRAFT_77505; oligosaccharyltransferase complex subunit OSTC: HELRODRAFT_87174; dolichyl-diphosphooligosaccharide--protein glycosyltransferase subunit KCP2: HELRODRAFT_162477.
- Dolichol => Dolichyl phosphate. CTP + Dolichol <=> CDP + Dolichyl phosphate (R01018, EC 2.7.1.108). Catalysed by dolichol kinase: HELRODRAFT_76716.
- GDP-mannose + Dolichyl phosphate => Dolichyl phosphate D-mannose. GDP-mannose + Dolichyl phosphate <=> GDP + Dolichyl phosphate D-mannose (R01009, EC 2.4.1.83). Catalysed by dolichol-phosphate mannosyltransferase: HELRODRAFT_89417.
- (GlcNAc)2 (Man)5 (Asn)1 => (GlcNAc)3 (Man)5 (Asn)1. UDP-N-acetyl-D-glucosamine + G00012 <=> UDP + G00013 (R05983, EC 2.4.1.101). Catalysed by alpha-1,3-mannosyl-glycoprotein beta-1,2-N-acetylglucosaminyltransferase: HELRODRAFT_72024, HELRODRAFT_85381.
- Dolichyl diphosphate => Dolichyl phosphate. Dolichyl diphosphate + H2O <=> Dolichyl phosphate + Orthophosphate (R01004, EC 3.6.1.43). Catalysed by dolichyldiphosphatase: HELRODRAFT_73990.
- Polyprenol => Dolichol. Dolichol + NADP+ <=> Polyprenol + NADPH + H+ (R12299, EC 1.3.1.94). Catalysed by 3-oxo-5-alpha-steroid 4-dehydrogenase 3 / polyprenol reductase: HELRODRAFT_188909, HELRODRAFT_66723.
- ditrans,polycis-Polyprenal => Dolichal. Dolichal + NADP+ <=> ditrans,polycis-Polyprenal + NADPH + H+ (R13444, EC 1.3.1.94). Catalysed by 3-oxo-5-alpha-steroid 4-dehydrogenase 3 / polyprenol reductase: HELRODRAFT_188909, HELRODRAFT_66723.

Interactions and regulation (reference wiring, genes placed by orthology):
- Key: -> activation, -| inhibition, => induced expression, =| repressed expression, --- binding, -+- dissociation, ..> indirect effect, -/- lost interaction, ... state change.
- HELRODRAFT_113976 [MAN1B]/HELRODRAFT_178867 [MAN1B]/HELRODRAFT_193110 [MAN1B] is linked to HELRODRAFT_87481 [MAN1A_C] (relation type not given)
- HELRODRAFT_87481 [MAN1A_C] is linked to HELRODRAFT_72024 [MGAT1]/HELRODRAFT_85381 [MGAT1] (relation type not given)

Modules complete in this genome:
- N-glycan precursor biosynthesis (M00055)
- N-glycosylation by oligosaccharyltransferase (M00072)
- N-glycan precursor trimming (M00073)
